Cell cycle organisation > mitosis and meiosis > meiotic recombination > meiotic initiation > regulatory protein (DYAD/SWI1)
Solanum lycopersicum, MapMan bin assignment (PLAZA 5.0)

Identifier: 13.3.5.1.2
Parent bin: Cell cycle organisation > mitosis and meiosis > meiotic recombination > meiotic initiation

Genes assigned to this bin (1):
- Solyc03g093370.2
